A KEGG organism pathway
Organism: Panthera pardus (leopard) (Eukaryotes > Animals > Mammals > Carnivora)
The steps and any description are KEGG's general ones. This genome's genes are matched to them by orthology.

## Reaction sequence 1
(1) D-Fructose 6-phosphate => D-Glucosamine 6-phosphate. L-Glutamine + D-Fructose 6-phosphate <=> L-Glutamate + D-Glucosamine 6-phosphate (R00768, EC 2.6.1.16). Catalysed by glutamine---fructose-6-phosphate transaminase (isomerizing): GFPT1 (109275467), GFPT2 (109278972).
(2) D-Glucosamine 6-phosphate => N-Acetyl-D-glucosamine 6-phosphate. Acetyl-CoA + D-Glucosamine 6-phosphate <=> CoA + N-Acetyl-D-glucosamine 6-phosphate (R02058, EC 2.3.1.4). Catalysed by glucosamine-phosphate N-acetyltransferase: GNPNAT1 (109268470).
(3) N-Acetyl-D-glucosamine 6-phosphate <=> N-Acetyl-alpha-D-glucosamine 1-phosphate (R08193, EC 5.4.2.3). Catalysed by phosphoacetylglucosamine mutase: PGM3 (109263350).
(4) N-Acetyl-alpha-D-glucosamine 1-phosphate => UDP-N-acetyl-alpha-D-glucosamine. UTP + N-Acetyl-alpha-D-glucosamine 1-phosphate <=> Diphosphate + UDP-N-acetyl-alpha-D-glucosamine (R00416, EC 2.7.7.23). Catalysed by UDP-N-acetylglucosamine/UDP-N-acetylgalactosamine diphosphorylase: UAP1L1 (109258821), UAP1 (109276656).

## Reaction sequence 2
(1) alpha-D-Glucose => alpha-D-Glucose 6-phosphate. ATP + alpha-D-Glucose <=> ADP + alpha-D-Glucose 6-phosphate (R01786, EC 2.7.1.1, 2.7.1.2). Catalysed by hexokinase: HK2 (109263394), HK1 (109264349), HKDC1 (109264350), HK3 (109267563); glucokinase: GCK (109267871).
(2) alpha-D-Glucose 6-phosphate <=> D-Glucose 1-phosphate. D-Glucose 1-phosphate <=> alpha-D-Glucose 6-phosphate (R00959, EC 5.4.2.2). Catalysed by phosphoglucomutase: PGM1 (109266742); phosphoglucomutase / phosphopentomutase: PGM2 (109246435).
(3) D-Glucose 1-phosphate <=> UDP-glucose. UTP + D-Glucose 1-phosphate <=> Diphosphate + UDP-glucose (R00289, EC 2.7.7.9). Catalysed by UTP--glucose-1-phosphate uridylyltransferase: UGP2 (109258561).

## Reaction sequence 3
(1) D-Mannose => D-Mannose 6-phosphate. ATP + D-Mannose <=> ADP + D-Mannose 6-phosphate (R01326, EC 2.7.1.1). Catalysed by hexokinase: HK2, HK1, HKDC1, HK3.
(2) D-Mannose 6-phosphate <=> D-Mannose 1-phosphate (R01818, EC 5.4.2.8). Catalysed by phosphomannomutase: PMM1 (109265633), PMM2 (109278294).
(3) D-Mannose 1-phosphate <=> GDP-mannose. GTP + D-Mannose 1-phosphate <=> Diphosphate + GDP-mannose (R00885, EC 2.7.7.13). Catalysed by mannose-1-phosphate guanylyltransferase: GMPPB (109247815), GMPPA (109265018).

## Reaction sequence 4
(1) alpha-D-Galactose => alpha-D-Galactose 1-phosphate. ATP + alpha-D-Galactose <=> ADP + alpha-D-Galactose 1-phosphate (R01092, EC 2.7.1.6). Catalysed by galactokinase: GALK1 (109276925).
(2) alpha-D-Galactose 1-phosphate <=> UDP-alpha-D-galactose. UDP-glucose + alpha-D-Galactose 1-phosphate <=> D-Glucose 1-phosphate + UDP-alpha-D-galactose (R00955, EC 2.7.7.12). Catalysed by UDPglucose--hexose-1-phosphate uridylyltransferase: GALT (109252008).

## Reaction sequence 5
(1) L-Fucose => L-Fucose 1-phosphate. ATP + L-Fucose <=> ADP + L-Fucose 1-phosphate (R03161, EC 2.7.1.52). Catalysed by fucokinase: FCSK (109270645).
(2) L-Fucose 1-phosphate <=> GDP-L-fucose. GTP + L-Fucose 1-phosphate <=> Diphosphate + GDP-L-fucose (R01951, EC 2.7.7.30). Catalysed by fucose-1-phosphate guanylyltransferase: FPGT (109266675).

## Reaction sequence 6 (genes listed for only part of it)
(1) UDP-glucose => UDP-glucuronate. UDP-glucose + H2O + 2 NAD+ <=> UDP-glucuronate + 2 NADH + 2 H+ (R00286, EC 1.1.1.22). Catalysed by UDPglucose 6-dehydrogenase: UGDH (109246079).
(2) UDP-glucuronate => UDP-D-xylose. UDP-glucuronate <=> UDP-D-xylose + CO2 (R01384, EC 4.1.1.35). Catalysed by UDP-glucuronate decarboxylase: UXS1 (109254529).
(3) UDP-D-xylose <=> UDP-L-arabinose. Reaction R01473. No gene is listed for this step.

## Further reactions
N-Acetyl-alpha-D-galactosamine 1-phosphate <=> UDP-N-acetyl-D-galactosamine. UTP + N-Acetyl-alpha-D-galactosamine 1-phosphate <=> Diphosphate + UDP-N-acetyl-D-galactosamine (R10183, EC 2.7.7.83). Catalysed by UDP-N-acetylglucosamine/UDP-N-acetylgalactosamine diphosphorylase: UAP1L1, UAP1.
N-Acetyl-D-glucosamine => N-Acetyl-D-glucosamine 6-phosphate. ATP + N-Acetyl-D-glucosamine <=> ADP + N-Acetyl-D-glucosamine 6-phosphate (R01201, EC 2.7.1.59). Catalysed by N-acetylglucosamine kinase: NAGK (109262545).
D-Fructose 6-phosphate <=> D-Mannose 6-phosphate. D-Mannose 6-phosphate <=> D-Fructose 6-phosphate (R00772, EC 5.3.1.8). Catalysed by mannose-6-phosphate isomerase: MPI (109262679).
UDP-glucose <=> UDP-alpha-D-galactose (R00291, EC 5.1.3.2). Catalysed by UDP-glucose 4-epimerase: GALE (109274304).
D-Glucosamine 6-phosphate => D-Fructose 6-phosphate. D-Glucosamine 6-phosphate + H2O <=> D-Fructose 6-phosphate + Ammonia (R00765, EC 3.5.99.6). Catalysed by glucosamine-6-phosphate deaminase: GNPDA2 (109245590), GNPDA1 (109252222).
Chitin => N-Acetyl-D-glucosamine. Chitin + H2O <=> N-Acetyl-D-glucosamine + Chitin (R01206, EC 3.2.1.14). Catalysed by chitinase: CHIT1 (109256600), CHIA (109272191).
N-Acetyl-D-glucosamine <=> N-Acetyl-D-mannosamine (R01207, EC 5.1.3.8). Catalysed by N-acylglucosamine 2-epimerase: RENBP (109259843).
N-Acetyl-D-mannosamine => N-Acetyl-D-mannosamine 6-phosphate. ATP + N-Acetyl-D-mannosamine <=> ADP + N-Acetyl-D-mannosamine 6-phosphate (R02705, EC 2.7.1.60). Catalysed by bifunctional UDP-N-acetylglucosamine 2-epimerase / N-acetylmannosamine kinase: GNE (109270143).
N-Acetyl-D-glucosamine 6-phosphate => D-Glucosamine 6-phosphate. N-Acetyl-D-glucosamine 6-phosphate + H2O <=> D-Glucosamine 6-phosphate + Acetate (R02059, EC 3.5.1.25). Catalysed by N-acetylglucosamine-6-phosphate deacetylase: AMDHD2 (109278174).
D-Glucosamine => D-Glucosamine 6-phosphate. ATP + D-Glucosamine <=> ADP + D-Glucosamine 6-phosphate (R01961, EC 2.7.1.1). Catalysed by hexokinase: HK2, HK1, HKDC1, HK3.
Chitin => Chitobiose. Chitin + H2O <=> Chitobiose + Chitin (R02334, EC 3.2.1.14). Catalysed by chitinase: CHIT1, CHIA.
Chitobiose => N-Acetyl-D-glucosamine. Chitobiose + H2O <=> 2 N-Acetyl-D-glucosamine (R00022, EC 3.2.1.52). Catalysed by hexosaminidase: HEXA (109262730), HEXB (109275001).
alpha-D-Glucose 6-phosphate <=> beta-D-Fructose 6-phosphate (R02740, EC 5.3.1.9). Catalysed by glucose-6-phosphate isomerase: GPI (109251617).
alpha-D-Glucose 6-phosphate <=> D-Fructose 6-phosphate (R13199, EC 5.3.1.9). Catalysed by glucose-6-phosphate isomerase: GPI.
D-Fructose => D-Fructose 6-phosphate. ATP + D-Fructose <=> ADP + D-Fructose 6-phosphate (R00760, EC 2.7.1.1). Catalysed by hexokinase: HK2, HK1, HKDC1, HK3.
N-Acetyl-D-galactosamine => N-Acetyl-alpha-D-galactosamine 1-phosphate. N-Acetyl-D-galactosamine + ATP <=> N-Acetyl-alpha-D-galactosamine 1-phosphate + ADP (R08967, EC 2.7.1.157). Catalysed by N-acetylgalactosamine kinase: GALK2 (109263009).

This pathway is Amino sugar and nucleotide sugar metabolism - Panthera pardus (leopard).
KEGG pathway ppad00520
Class: Metabolism > Glycan biosynthesis and metabolism

## Modules complete in this genome
UDP-Glc biosynthesis, Glc => UDP-Glc (M00549)
UDP-Gal biosynthesis, Gal => UDP-Gal (M00554)
UDP-GlcNAc biosynthesis, eukaryotes, Fru-6P => UDP-GlcNAc (M00892)
UDP-GlcNAc biosynthesis, GlcNAc => UDP-GlcNAc (M01003)
GDP-Man biosynthesis, Man => GDP-Man (M01015)
GDP-L-Fuc biosynthesis, L-Fuc => GDP-L-Fuc (M01001)
GDP-Man biosynthesis, Fru-6P => GDP-Man (M01000)
